Lysine biosynthesis in Conchiformibius steedae DSM 2580

Genome GCF_014054725.1 (Betaproteobacteria); 8 of 12 orthologous groups present.

- MetL1, Aspartate kinase (COG0527; EC 2.7.2.4): H3L98_RS07980 (WP_027021546.1, 410 aa)
  L-aspartate + ATP = 4-phospho-L-aspartate + ADP
- Asd, Aspartate-semialdehyde dehydrogenase (COG0136; EC 1.2.1.11): H3L98_RS03525 (WP_027022735.1, 370 aa)
  L-aspartate 4-semialdehyde + phosphate + NADP(+) = 4-phospho-L-aspartate + NADPH + H(+)
- DapA, 4-hydroxy-tetrahydrodipicolinate synthase (COG0329; EC 4.3.3.7): H3L98_RS07470 (WP_027021459.1, 291 aa)
  L-aspartate 4-semialdehyde + pyruvate = (2S,4S)-4-hydroxy-2,3,4,5-tetrahydrodipicolinate + H2O + H(+)
- DapB, 4-hydroxy-tetrahydrodipicolinate reductase (COG0289; EC 1.17.1.8): H3L98_RS02585 (WP_027022304.1, 266 aa)
  (1) (S)-2,3,4,5-tetrahydrodipicolinate + NAD(+) + H2O = (2S,4S)-4-hydroxy-2,3,4,5-tetrahydrodipicolinate + NADH + H(+). (2) (S)-2,3,4,5-tetrahydrodipicolinate + NADP(+) + H2O = (2S,4S)-4-hydroxy-2,3,4,5-tetrahydrodipicolinate + NADPH + H(+)
- DapD, Tetrahydrodipicolinate N-succinyltransferase (COG2171; EC 2.3.1.117): H3L98_RS01485 (WP_027022414.1, 272 aa)
  (S)-2,3,4,5-tetrahydrodipicolinate + succinyl-CoA + H2O = (S)-2-succinylamino-6-oxoheptanedioate + CoA
- DapF, Diaminopimelate epimerase (COG0253; EC 5.1.1.7): H3L98_RS09325 (WP_027021785.1, 283 aa)
  (2S,6S)-2,6-diaminopimelate = meso-2,6-diaminopimelate
- LysA, Diaminopimelate decarboxylase (COG0019; EC 4.1.1.20): H3L98_RS05735 (WP_027021155.1, 399 aa)
  meso-2,6-diaminopimelate + H(+) = L-lysine + CO2
- LysX, LysW-2-aminoadipate ligase (COG0189; EC 6.3.2.43): H3L98_RS09815 (WP_027021871.1, 314 aa)
  [amino-group carrier protein]-C-terminal-L-glutamate + L-2-aminoadipate + ATP = [amino-group carrier protein]-C-terminal-N-(1,4-dicarboxybutan-1-yl)-L-glutamine + ADP + phosphate + H(+)
Not found in this genome: AbgB (COG1473), ARO8 (COG1167), Lys2b (COG3320), Saccharopine reductase (COG1748)
